Vibrio_splendidus_S43_bc38_testmultiplegenomes (TheMEMOLab/SalmonMicrobialGenomeAtlas_SMGA): Pyruvate metabolism
Organism: Vibrio splendidus
26 reactions and 36 genes.

1. aldehyde dehydrogenase (aminoacetaldehyde, nad[c]) (AACGLYDH)
   Aminoacetaldehyde + Water + Nicotinamide adenine dinucleotide <=> Glycine + 2 proton + Nicotinamide adenine dinucleotide - reduced  (cytosol)
   Genes: Vibrio_splendidus_S43_bc38__testmultiplegenomes.RAST.CDS.4402 or Vibrio_splendidus_S43_bc38__testmultiplegenomes.RAST.CDS.1321 or Vibrio_splendidus_S43_bc38__testmultiplegenomes.RAST.CDS.4035 or Vibrio_splendidus_S43_bc38__testmultiplegenomes.RAST.CDS.4068

2. acetaldehyde dehydrogenase (acetylating) (ACALD), EC 1.2.1.10
   Acetaldehyde + Coenzyme A + Nicotinamide adenine dinucleotide <=> Acetyl-CoA + proton + Nicotinamide adenine dinucleotide - reduced  (cytosol)
   Genes: (Vibrio_splendidus_S43_bc38__testmultiplegenomes.RAST.CDS.3721 or Vibrio_splendidus_S43_bc38__testmultiplegenomes.RAST.CDS.962 or Vibrio_splendidus_S43_bc38__testmultiplegenomes.RAST.CDS.4449) or Vibrio_splendidus_S43_bc38__testmultiplegenomes.RAST.CDS.962

3. Acetyl-CoA:carbon-dioxide ligase (ADP-forming) (ACCOACL)
   Acetyl-CoA + Carboxybiotin-carboxyl-carrier protein => Holocarboxylase (biotin covalent bound to Lys residue of apoC) + Malonyl-CoA  (cytosol)
   Genes: Vibrio_splendidus_S43_bc38__testmultiplegenomes.RAST.CDS.907 and (Vibrio_splendidus_S43_bc38__testmultiplegenomes.RAST.CDS.742 or Vibrio_splendidus_S43_bc38__testmultiplegenomes.RAST.CDS.743)

4. phosphotransacetylase (PTAr), EC 2.3.1.8
   Acetyl-CoA + hydrogenphosphate <=> Acetyl phosphate + Coenzyme A  (cytosol)
   Genes: Vibrio_splendidus_S43_bc38__testmultiplegenomes.RAST.CDS.995 or Vibrio_splendidus_S43_bc38__testmultiplegenomes.RAST.CDS.4652

5. acetate kinase (ACKr), EC 2.7.2.1, 2.7.2.15
   Acetate + ATP <=> Acetyl phosphate + ADP  (cytosol)
   Genes: Vibrio_splendidus_S43_bc38__testmultiplegenomes.RAST.CDS.996 or Vibrio_splendidus_S43_bc38__testmultiplegenomes.RAST.CDS.4757

6. acylphosphatase (2) (ACYP_2), EC 3.6.1.7
   Acetyl phosphate + Water => Acetate + proton + hydrogenphosphate  (cytosol)
   Genes: Vibrio_splendidus_S43_bc38__testmultiplegenomes.RAST.CDS.1496

7. alcohol dehydrogenase (glycerol) (ALCD19), EC 1.1.1.21, 1.1.1.72
   D-Glyceraldehyde + proton + Nicotinamide adenine dinucleotide - reduced <=> Glycerol + Nicotinamide adenine dinucleotide  (cytosol)
   Genes: Vibrio_splendidus_S43_bc38__testmultiplegenomes.RAST.CDS.962 or Vibrio_splendidus_S43_bc38__testmultiplegenomes.RAST.CDS.3721 or Vibrio_splendidus_S43_bc38__testmultiplegenomes.RAST.CDS.4449

8. Alcohol Dehydrogenase (D-Lactaldehyde) (ALCD22_D)
   (R)-lactaldehyde + Nicotinamide adenine dinucleotide => proton + methylglyoxal + Nicotinamide adenine dinucleotide - reduced  (cytosol)
   Genes: Vibrio_splendidus_S43_bc38__testmultiplegenomes.RAST.CDS.2899

9. Aldose Reductase (Methylglyoxal) (ALR2), EC 1.1.1, 1.1.1.-
   proton + methylglyoxal + Nicotinamide adenine dinucleotide phosphate - reduced => hydroxyacetone + Nicotinamide adenine dinucleotide phosphate  (cytosol)
   Genes: Vibrio_splendidus_S43_bc38__testmultiplegenomes.RAST.CDS.4404

10. Lactoylglutathione Lyase (LGTHL), EC 4.4.1.5
   Reduced glutathione + methylglyoxal => (R)-S-lactoylglutathionate(1-)  (cytosol)
   Genes: Vibrio_splendidus_S43_bc38__testmultiplegenomes.RAST.CDS.972 or Vibrio_splendidus_S43_bc38__testmultiplegenomes.RAST.CDS.2228

11. Hydroxyacylglutathione Hydrolase (GLYOX), EC 3.1.2.6
   Water + (R)-S-lactoylglutathionate(1-) => Reduced glutathione + proton + D-lactate  (cytosol)
   Genes: Vibrio_splendidus_S43_bc38__testmultiplegenomes.RAST.CDS.750

12. D-Lactate Dehydrogenase (LDH_D), EC 1.1.1.28
   D-lactate + Nicotinamide adenine dinucleotide <=> proton + Nicotinamide adenine dinucleotide - reduced + Pyruvate  (cytosol)
   Genes: Vibrio_splendidus_S43_bc38__testmultiplegenomes.RAST.CDS.4540

13. 2-aceto-2-hydroxybutanoate synthase (ACHBS), EC 2.2.1.6
   2-Oxobutanoate + proton + Pyruvate => (S)-2-Aceto-2-hydroxybutanoate + Carbon dioxide  (cytosol)
   Genes: (Vibrio_splendidus_S43_bc38__testmultiplegenomes.RAST.CDS.2864 or Vibrio_splendidus_S43_bc38__testmultiplegenomes.RAST.CDS.3238) or (Vibrio_splendidus_S43_bc38__testmultiplegenomes.RAST.CDS.2863 or Vibrio_splendidus_S43_bc38__testmultiplegenomes.RAST.CDS.3239)

14. pyruvate dehydrogenase (PDH), EC 1.2.1, 1.2.1.51, 1.2.4.1
   Coenzyme A + Nicotinamide adenine dinucleotide + Pyruvate => Acetyl-CoA + Carbon dioxide + Nicotinamide adenine dinucleotide - reduced  (cytosol)
   Genes: Vibrio_splendidus_S43_bc38__testmultiplegenomes.RAST.CDS.220 or Vibrio_splendidus_S43_bc38__testmultiplegenomes.RAST.CDS.509 or Vibrio_splendidus_S43_bc38__testmultiplegenomes.RAST.CDS.511 or Vibrio_splendidus_S43_bc38__testmultiplegenomes.RAST.CDS.510

15. pyruvate formate lyase (PFL), EC 2.3.1.54
   Coenzyme A + Pyruvate => Acetyl-CoA + Formate  (cytosol)
   Genes: Vibrio_splendidus_S43_bc38__testmultiplegenomes.RAST.CDS.1053

16. D-lactate dehydrogenase (LDH_D2)
   D-lactate + Ubiquinone-8 => Pyruvate + Ubiquinol-8  (cytosol)
   Genes: Vibrio_splendidus_S43_bc38__testmultiplegenomes.RAST.CDS.4540

17. alcohol dehydrogenase (butanol) (ALCD4), EC 1.1.1, 1.1.1.-
   butanol + Nicotinamide adenine dinucleotide <=> Butanal + proton + Nicotinamide adenine dinucleotide - reduced  (cytosol)
   Genes: Vibrio_splendidus_S43_bc38__testmultiplegenomes.RAST.CDS.4404

18. alcohol dehydrogenase Propanal (ALCDPPAL)
   proton + Nicotinamide adenine dinucleotide - reduced + Propanal <=> Nicotinamide adenine dinucleotide + 1-Propanol  (cytosol)
   Genes: Vibrio_splendidus_S43_bc38__testmultiplegenomes.RAST.CDS.4449 or Vibrio_splendidus_S43_bc38__testmultiplegenomes.RAST.CDS.962 or Vibrio_splendidus_S43_bc38__testmultiplegenomes.RAST.CDS.3721

19. Lactaldehyde Dehydrogenase (LCADi), EC 1.2.1.22
   Water + (S)-lactaldehyde + Nicotinamide adenine dinucleotide => 2 proton + L-lactate + Nicotinamide adenine dinucleotide - reduced  (cytosol)
   Genes: Vibrio_splendidus_S43_bc38__testmultiplegenomes.RAST.CDS.3612

20. L-Lactate dehydrogenase, irreversible (L_LACD)
   2 Ferricytochrome c + L-lactate => 2 Ferrocytochrome C + 2 proton + Pyruvate  (cytosol)
   Genes: Vibrio_splendidus_S43_bc38__testmultiplegenomes.RAST.CDS.4191

21. L-Lactate dehydrogenase (ubiquinone) (L_LACD2), EC 1.1.2.3
   L-lactate + Ubiquinone-8 => Pyruvate + Ubiquinol-8  (cytosol)
   Genes: Vibrio_splendidus_S43_bc38__testmultiplegenomes.RAST.CDS.4191

22. L-Lactate dehydrogenase (menaquinone) (L_LACD3), EC 1.1.2.3
   L-lactate + Menaquinone 8 => Menaquinol 8 + Pyruvate  (cytosol)
   Genes: Vibrio_splendidus_S43_bc38__testmultiplegenomes.RAST.CDS.4191

23. Malic Enzyme (NADP) (ME2), EC 1.1.1.40
   L-malate + Nicotinamide adenine dinucleotide phosphate => Carbon dioxide + Nicotinamide adenine dinucleotide phosphate - reduced + Pyruvate  (cytosol)
   Genes: Vibrio_splendidus_S43_bc38__testmultiplegenomes.RAST.CDS.206

24. phosphoenolpyruvate carboxylase, reversible (PPCr)
   proton + Oxaloacetate + hydrogenphosphate <=> Carbon dioxide + Water + Phosphoenolpyruvate  (cytosol)
   Genes: Vibrio_splendidus_S43_bc38__testmultiplegenomes.RAST.CDS.212

25. Dihydroxyacetone phosphotransferase (DHAPT), EC 2.7.1.121
   glycerone + Phosphoenolpyruvate => Dihydroxyacetone phosphate + Pyruvate  (cytosol)
   Genes: Vibrio_splendidus_S43_bc38__testmultiplegenomes.RAST.CDS.808

26. Methylglyoxal Synthase (MGSA), EC 4.2.3.3
   Dihydroxyacetone phosphate => methylglyoxal + hydrogenphosphate  (cytosol)
   Genes: Vibrio_splendidus_S43_bc38__testmultiplegenomes.RAST.CDS.3703

Genes: Vibrio_splendidus_S43_bc38__testmultiplegenomes.RAST.CDS.4402, Vibrio_splendidus_S43_bc38__testmultiplegenomes.RAST.CDS.1321, Vibrio_splendidus_S43_bc38__testmultiplegenomes.RAST.CDS.4035, Vibrio_splendidus_S43_bc38__testmultiplegenomes.RAST.CDS.4068, Vibrio_splendidus_S43_bc38__testmultiplegenomes.RAST.CDS.3721, Vibrio_splendidus_S43_bc38__testmultiplegenomes.RAST.CDS.962, Vibrio_splendidus_S43_bc38__testmultiplegenomes.RAST.CDS.4449, Vibrio_splendidus_S43_bc38__testmultiplegenomes.RAST.CDS.907, Vibrio_splendidus_S43_bc38__testmultiplegenomes.RAST.CDS.742, Vibrio_splendidus_S43_bc38__testmultiplegenomes.RAST.CDS.743, Vibrio_splendidus_S43_bc38__testmultiplegenomes.RAST.CDS.2864, Vibrio_splendidus_S43_bc38__testmultiplegenomes.RAST.CDS.3238, Vibrio_splendidus_S43_bc38__testmultiplegenomes.RAST.CDS.2863, Vibrio_splendidus_S43_bc38__testmultiplegenomes.RAST.CDS.3239, Vibrio_splendidus_S43_bc38__testmultiplegenomes.RAST.CDS.996, Vibrio_splendidus_S43_bc38__testmultiplegenomes.RAST.CDS.4757, Vibrio_splendidus_S43_bc38__testmultiplegenomes.RAST.CDS.1496, Vibrio_splendidus_S43_bc38__testmultiplegenomes.RAST.CDS.2899, Vibrio_splendidus_S43_bc38__testmultiplegenomes.RAST.CDS.4404, Vibrio_splendidus_S43_bc38__testmultiplegenomes.RAST.CDS.808, Vibrio_splendidus_S43_bc38__testmultiplegenomes.RAST.CDS.750, Vibrio_splendidus_S43_bc38__testmultiplegenomes.RAST.CDS.3612, Vibrio_splendidus_S43_bc38__testmultiplegenomes.RAST.CDS.4540, Vibrio_splendidus_S43_bc38__testmultiplegenomes.RAST.CDS.972, Vibrio_splendidus_S43_bc38__testmultiplegenomes.RAST.CDS.2228, Vibrio_splendidus_S43_bc38__testmultiplegenomes.RAST.CDS.4191, Vibrio_splendidus_S43_bc38__testmultiplegenomes.RAST.CDS.206, Vibrio_splendidus_S43_bc38__testmultiplegenomes.RAST.CDS.3703, Vibrio_splendidus_S43_bc38__testmultiplegenomes.RAST.CDS.220, Vibrio_splendidus_S43_bc38__testmultiplegenomes.RAST.CDS.509, Vibrio_splendidus_S43_bc38__testmultiplegenomes.RAST.CDS.511, Vibrio_splendidus_S43_bc38__testmultiplegenomes.RAST.CDS.510, Vibrio_splendidus_S43_bc38__testmultiplegenomes.RAST.CDS.1053, Vibrio_splendidus_S43_bc38__testmultiplegenomes.RAST.CDS.212, Vibrio_splendidus_S43_bc38__testmultiplegenomes.RAST.CDS.995, Vibrio_splendidus_S43_bc38__testmultiplegenomes.RAST.CDS.4652